Organism: Thermotomaculum hydrothermale. Proteins placed by automatic annotation (unreviewed entries).

Member: dTDP-4-dehydrorhamnose 3,5-epimerase (EC 5.1.3.13). Genes: rfbC (TTHT_0692, A0A7R6SY03)
  dTDP-4-dehydro-6-deoxy-alpha-D-glucose = dTDP-4-dehydro-beta-L-rhamnose [RHEA:16969]
Member: dTDP-4-dehydrorhamnose reductase (EC 1.1.1.133). Genes: rfbD (TTHT_1965, A0A7R6PQD3)
  dTDP-beta-L-rhamnose + NADP(+) = dTDP-4-dehydro-beta-L-rhamnose + NADPH + H(+) [RHEA:21796]

Pathway: dTDP-L-rhamnose biosynthesis (carbohydrate biosynthesis) in Thermotomaculum hydrothermale.
